Organism: Homo sapiens

Components:
1. TOP3B (DNA topoisomerase 3-beta-1, UniProt O95985)
2. FXR1 (RNA-binding protein FXR1, UniProt P51114)
3. FMR1 (Fragile X messenger ribonucleoprotein 1, UniProt Q06787)
4. TDRD3 (Tudor domain-containing protein 3, UniProt Q9H7E2)

hu.MAP: huMAP3_10663.1
Evidence: machine learning method evidence used in automatic assertion (ECO:0008004)

Complex: Predicted complex FMR1-FXR1-TDRD3-TOP3B
Complex Portal accession: CPX-19917